A KEGG organism pathway
Organism: Bacillus stercoris (Prokaryotes > Bacteria > Bacilli > Bacillus)
Derived from the reference map by orthology, which does not show that the pathway is active here.

Reaction sequence 1
1) D-Glyceraldehyde 3-phosphate + Pyruvate <=> 1-Deoxy-D-xylulose 5-phosphate. Pyruvate + D-Glyceraldehyde 3-phosphate <=> 1-Deoxy-D-xylulose 5-phosphate + CO2 (R05636, EC 2.2.1.7). Catalysed by 1-deoxy-D-xylulose-5-phosphate synthase: dxs (QI003_15520).
2) 1-Deoxy-D-xylulose 5-phosphate => 2-C-Methyl-D-erythritol 4-phosphate. 2-C-Methyl-D-erythritol 4-phosphate + NADP+ <=> 1-Deoxy-D-xylulose 5-phosphate + NADPH + H+ (R05688, EC 1.1.1.267). Catalysed by 1-deoxy-D-xylulose-5-phosphate reductoisomerase: dxr (QI003_08880).
3) 2-C-Methyl-D-erythritol 4-phosphate => 4-(Cytidine 5'-diphospho)-2-C-methyl-D-erythritol. 2-C-Methyl-D-erythritol 4-phosphate + CTP <=> 4-(Cytidine 5'-diphospho)-2-C-methyl-D-erythritol + Diphosphate (R05633, EC 2.7.7.60). Catalysed by 2-C-methyl-D-erythritol 4-phosphate cytidylyltransferase: ispD (QI003_00595).
4) 4-(Cytidine 5'-diphospho)-2-C-methyl-D-erythritol => 2-Phospho-4-(cytidine 5'-diphospho)-2-C-methyl-D-erythritol. 4-(Cytidine 5'-diphospho)-2-C-methyl-D-erythritol + ATP <=> 2-Phospho-4-(cytidine 5'-diphospho)-2-C-methyl-D-erythritol + ADP (R05634, EC 2.7.1.148). Catalysed by 4-diphosphocytidyl-2-C-methyl-D-erythritol kinase: ispE (QI003_00290).
5) 2-Phospho-4-(cytidine 5'-diphospho)-2-C-methyl-D-erythritol => 2-C-Methyl-D-erythritol 2,4-cyclodiphosphate. 2-Phospho-4-(cytidine 5'-diphospho)-2-C-methyl-D-erythritol <=> 2-C-Methyl-D-erythritol 2,4-cyclodiphosphate + CMP (R05637, EC 4.6.1.12). Catalysed by 2-C-methyl-D-erythritol 2,4-cyclodiphosphate synthase: ispF (QI003_00600).
6) 2-C-Methyl-D-erythritol 2,4-cyclodiphosphate => 1-Hydroxy-2-methyl-2-butenyl 4-diphosphate. 2-C-Methyl-D-erythritol 2,4-cyclodiphosphate + 2 Reduced ferredoxin <=> 1-Hydroxy-2-methyl-2-butenyl 4-diphosphate + H2O + 2 Oxidized ferredoxin (R08689, EC 1.17.7.1). Catalysed by (E)-4-hydroxy-3-methylbut-2-enyl-diphosphate synthase: ispG (QI003_15925). Alternatively: 1-Hydroxy-2-methyl-2-butenyl 4-diphosphate + H2O + Oxidized flavodoxin <=> 2-C-Methyl-D-erythritol 2,4-cyclodiphosphate + Reduced flavodoxin (R10859, EC 1.17.7.3). Catalysed by (E)-4-hydroxy-3-methylbut-2-enyl-diphosphate synthase: ispG.
7) 1-Hydroxy-2-methyl-2-butenyl 4-diphosphate => Isopentenyl diphosphate. 1-Hydroxy-2-methyl-2-butenyl 4-diphosphate + 2 Reduced ferredoxin + 2 H+ <=> Isopentenyl diphosphate + 2 Oxidized ferredoxin + H2O (R05884, EC 1.17.7.4). Catalysed by 4-hydroxy-3-methylbut-2-en-1-yl diphosphate reductase: ispH (QI003_15970).
8) Isopentenyl diphosphate <=> Dimethylallyl diphosphate (R01123, EC 5.3.3.2). Catalysed by isopentenyl-diphosphate Delta-isomerase: fni (QI003_11365), fni (QI003_14795).

Reaction sequence 2
1) Dimethylallyl diphosphate + Isopentenyl diphosphate => Geranyl diphosphate. Dimethylallyl diphosphate + Isopentenyl diphosphate <=> Diphosphate + Geranyl diphosphate (R01658, EC 2.5.1.1). Catalysed by geranylgeranyl diphosphate synthase, type II: ispA (QI003_15525).
2) Geranyl diphosphate + Isopentenyl diphosphate => trans,trans-Farnesyl diphosphate. Geranyl diphosphate + Isopentenyl diphosphate <=> Diphosphate + trans,trans-Farnesyl diphosphate (R02003, EC 2.5.1.10). Catalysed by geranylgeranyl diphosphate synthase, type II: ispA.
3) trans,trans-Farnesyl diphosphate + Isopentenyl diphosphate => Geranylgeranyl diphosphate. trans,trans-Farnesyl diphosphate + Isopentenyl diphosphate <=> Diphosphate + Geranylgeranyl diphosphate (R02061, EC 2.5.1.29). Catalysed by geranylgeranyl diphosphate synthase, type II: ispA.

Further reactions
- Acetyl-CoA <=> Acetoacetyl-CoA. 2 Acetyl-CoA <=> CoA + Acetoacetyl-CoA (R00238, EC 2.3.1.9). Catalysed by acetyl-CoA C-acetyltransferase: yhfS (QI003_05630), mmgA (QI003_15460).
- trans-Anhydromevalonate 5-phosphate => Isopentenyl phosphate. trans-Anhydromevalonate 5-phosphate <=> Isopentenyl phosphate + CO2 (R12895, EC 4.1.1.126). Catalysed by flavin prenyltransferase: ubiX (QI003_02065).
- 1-Hydroxy-2-methyl-2-butenyl 4-diphosphate => Dimethylallyl diphosphate. Dimethylallyl diphosphate + 2 Oxidized ferredoxin + H2O <=> 1-Hydroxy-2-methyl-2-butenyl 4-diphosphate + 2 Reduced ferredoxin + 2 H+ (R08210, EC 1.17.7.4). Catalysed by 4-hydroxy-3-methylbut-2-en-1-yl diphosphate reductase: ispH.
- trans,trans-Farnesyl diphosphate => di-trans,poly-cis-Undecaprenyl diphosphate. trans,trans-Farnesyl diphosphate + 8 Isopentenyl diphosphate <=> di-trans,poly-cis-Undecaprenyl diphosphate + 8 Diphosphate (R06447, EC 2.5.1.31). Catalysed by undecaprenyl diphosphate synthase: QI003_08870, QI003_12295.
- trans,trans-Farnesyl diphosphate => all-trans-Heptaprenyl diphosphate. trans,trans-Farnesyl diphosphate + 4 Isopentenyl diphosphate <=> all-trans-Heptaprenyl diphosphate + 4 Diphosphate (R09247, EC 2.5.1.30). Catalysed by heptaprenyl diphosphate synthase component 1: hepS (QI003_11300), hepS (QI003_14730); heptaprenyl diphosphate synthase component 2: hepT (QI003_11290), hepT (QI003_14720).

This pathway is Terpenoid backbone biosynthesis - Bacillus stercoris.
KEGG pathway bstr00900
Class: Metabolism > Metabolism of terpenoids and polyketides

Modules complete in this genome
- C10-C20 isoprenoid biosynthesis, bacteria (M00364)
- C5 isoprenoid biosynthesis, non-mevalonate pathway (M00096)
